SRSF10: predicted functional interactions
Reactome functional interaction network. Organism: Homo sapiens.

SRSF10 has a predicted functional interaction (classifier score) with CPSF6 (0.92), CREBZF (0.90), FUS (0.91), HNRNPA2B1 (0.95), LUC7L2 (0.89), METTL14 (0.88), RBMX (0.89), SREK1 (0.88), SRSF1 (0.97), SRSF11 (0.89), SRSF3 (0.95), SRSF4 (0.95), SRSF5 (0.93), SRSF6 (0.94), SRSF7 (0.97), SRSF9 (0.94), TRA2A (0.92), TRA2B (0.93).